Steroid degradation - Agromyces aureus
KEGG pathway agy00984
Organism: Agromyces aureus (Prokaryotes > Bacteria > Actinomycetota > Agromyces)
The steps and any description are KEGG's general ones. This genome's genes are matched to them by orthology.
Class: Metabolism > Xenobiotics biodegradation and metabolism

## Reactions
Cholesterol => Cholest-4-en-3-one. Cholesterol + Oxygen <=> Cholest-4-en-3-one + Hydrogen peroxide (R01459, EC 1.1.3.6). Catalysed by cholesterol oxidase: ATC03_16225.
3-[(3aS,4S,5R,7aS)-5-Hydroxy-7a-methyl-1-oxooctahydro-1H-inden-4-yl]-3-oxopropanoyl-CoA => Acetyl-CoA + (3aS,4S,5R,7aS)-5-Hydroxy-7a-methyl-1-oxooctahydro-1H-indene-4-carboxyl-CoA. 3-[(3aS,4S,5R,7aS)-5-Hydroxy-7a-methyl-1-oxooctahydro-1H-inden-4-yl]-3-oxopropanoyl-CoA + CoA <=> (3aS,4S,5R,7aS)-5-Hydroxy-7a-methyl-1-oxooctahydro-1H-indene-4-carboxyl-CoA + Acetyl-CoA (R13479, EC 2.3.1.16). Catalysed by acetyl-CoA acyltransferase: ATC03_09250, ATC03_14580.
9-Carboxy-6-methyl-3,7-dioxononanoyl-CoA => Acetyl-CoA + 7-Carboxy-4-methyl-5-oxoheptanoyl-CoA. 9-Carboxy-6-methyl-3,7-dioxononanoyl-CoA + CoA <=> 7-Carboxy-4-methyl-5-oxoheptanoyl-CoA + Acetyl-CoA (R13483, EC 2.3.1.16). Catalysed by acetyl-CoA acyltransferase: ATC03_09250, ATC03_14580.
3,24-Dioxocholest-4-en-26-oyl-CoA => Propanoyl-CoA + 3-Oxochol-4-en-24-oyl-CoA. 3,24-Dioxocholest-4-en-26-oyl-CoA + CoA <=> 3-Oxochol-4-en-24-oyl-CoA + Propanoyl-CoA (R13467, EC 2.3.1.16). Catalysed by acetyl-CoA acyltransferase: ATC03_09250, ATC03_14580.
3,22-Dioxochol-4-en-24-oyl-CoA => Acetyl-CoA + 3-Oxopregnene-20-carboxyl-CoA. 3,22-Dioxochol-4-en-24-oyl-CoA + CoA <=> 3-Oxopregnene-20-carboxyl-CoA + Acetyl-CoA (R13471, EC 2.3.1.16). Catalysed by acetyl-CoA acyltransferase: ATC03_09250, ATC03_14580.
